Glycine, serine, alanine, and threonine metabolism in Cupriavidus gilardii CR3
Subsystem of EMBL GEMs Cupriavidus gilardii CR3, a genome-scale metabolic model of Cupriavidus gilardii CR3. It holds 3 reactions and 3 genes.
The model file names no subsystems; reactions are grouped by the subsystem or pathway that their identifiers have in BiGG, VMH, KEGG or MetaCyc, so a group may be only a fragment of its pathway.

reaction | equation | compartment | EC | gene rule | PMID
HSDx | L-Homoserine + NAD+ <-> L-Aspartate 4-semialdehyde + H+ + NADH | cytosol | 1.1.1.3 | FOB47_RS16045 | -
THRA2i: L-allo-Threonine Aldolase | L-Allo-threonine -> Acetaldehyde + Glycine | cytosol | 4.1.2.5 | glyA or WP_053822248.1 | -
THRAi: Threonine aldolase | L-Threonine -> Acetaldehyde + Glycine | cytosol | 4.1.2.5 | glyA or WP_053822248.1 | -